Organism: Opisthocomus hoazin. Proteins placed by automatic annotation (unreviewed entries).

Sub-pathway: phosphatidylcholine from phosphocholine
Step 1 of 2: choline-phosphate cytidylyltransferase (EC 2.7.7.15). Genes: N306_07720 (A0A091WHA2), N306_14118 (A0A091WZM4)
  phosphocholine + CTP + H(+) = CDP-choline + diphosphate [RHEA:18997]

Not placed at a step:
Member. Genes: N306_06408 (A0A091WLV7)
  1,2-di-(9Z,12Z-octadecadienoyl)-sn-glycero-3-phosphoethanolamine + S-adenosyl-L-methionine = 1,2-di-(9Z,12Z-octadecadienoyl)-sn-glycero-3-phospho-N-methylethanolamine + S-adenosyl-L-homocysteine + H(+) [RHEA:70739]
  1-hexadecanoyl-2-(4Z,7Z,10Z,13Z,16Z,19Z-docosahexaenoyl)-sn-glycero-3-phosphoethanolamine + S-adenosyl-L-methionine = 1-hexadecanoyl-2-(4Z,7Z,10Z,13Z,16Z,19Z-docosahexaenoyl)-sn-glycero-3-phospho-N-methylethanolamine + S-adenosyl-L-homocysteine + H(+) [RHEA:70763]
  1-hexadecanoyl-2-(4Z,7Z,10Z,13Z,16Z,19Z-docosahexaenoyl)-sn-glycero-3-phospho-N,N-dimethylethanolamine + S-adenosyl-L-methionine = 1-hexadecanoyl-2-(4Z,7Z,10Z,13Z,16Z,19Z-docosahexaenoyl)-sn-glycero-3-phosphocholine + S-adenosyl-L-homocysteine + H(+) [RHEA:70771]
  1,2-di-(9Z-octadecenoyl)-sn-glycero-3-phosphoethanolamine + S-adenosyl-L-methionine = 1,2-di-(9Z-octadecenoyl)-sn-glycero-3-phospho-N-methylethanolamine + S-adenosyl-L-homocysteine + H(+) [RHEA:70619]
  1,2-di-(9Z,12Z-octadecadienoyl)-sn-glycero-3-phospho-N-methylethanolamine + S-adenosyl-L-methionine = 1,2-di-(9Z,12Z-octadecadienoyl)-sn-glycero-3-phospho-N,N-dimethylethanolamine + S-adenosyl-L-homocysteine + H(+) [RHEA:70743]
  1,2-di-(9Z,12Z,15Z-octadecatrienoyl)-sn-glycero-3-phospho-N,N-dimethylethanolamine + S-adenosyl-L-methionine = 1,2-di-(9Z,12Z,15Z-octadecatrienoyl)-sn-glycero-3-phosphocholine + S-adenosyl-L-homocysteine + H(+) [RHEA:70759]
  1,2-di-(9Z,12Z,15Z-octadecatrienoyl)-sn-glycero-3-phospho-N-methylethanolamine + S-adenosyl-L-methionine = 1,2-di-(9Z,12Z,15Z-octadecatrienoyl)-sn-glycero-3-phospho-N,N-dimethylethanolamine + S-adenosyl-L-homocysteine + H(+) [RHEA:70755]
  1-hexadecanoyl-2-(4Z,7Z,10Z,13Z,16Z,19Z-docosahexaenoyl)-sn-glycero-3-phospho-N-methylethanolamine + S-adenosyl-L-methionine = 1-hexadecanoyl-2-(4Z,7Z,10Z,13Z,16Z,19Z-docosahexaenoyl)-sn-glycero-3-phospho-N,N-dimethylethanolamine + S-adenosyl-L-homocysteine + H(+) [RHEA:70767]
  1,2-di-(9Z-octadecenoyl)-sn-glycero-3-phospho-N,N-dimethylethanolamine + S-adenosyl-L-methionine = 1,2-di-(9Z-octadecenoyl)-sn-glycero-3-phosphocholine + S-adenosyl-L-homocysteine + H(+) [RHEA:70623]
  1,2-di-(9Z,12Z-octadecadienoyl)-sn-glycero-3-phospho-N,N-dimethylethanolamine + S-adenosyl-L-methionine = 1,2-di-(9Z,12Z-octadecadienoyl)-sn-glycero-3-phosphocholine + S-adenosyl-L-homocysteine + H(+) [RHEA:70747]
  1,2-di-(9Z-octadecenoyl)-sn-glycero-3-phospho-N-methylethanolamine + S-adenosyl-L-methionine = 1,2-di-(9Z-octadecenoyl)-sn-glycero-3-phospho-N,N-dimethylethanolamine + S-adenosyl-L-homocysteine + H(+) [RHEA:46112]
  1,2-di-(9Z,12Z,15Z-octadecatrienoyl)-sn-glycero-3-phosphoethanolamine + S-adenosyl-L-methionine = 1,2-di-(9Z,12Z,15Z-octadecatrienoyl)-sn-glycero-3-phospho-N-methylethanolamine + S-adenosyl-L-homocysteine + H(+) [RHEA:70751]

Pathway: phosphatidylcholine biosynthesis (phospholipid metabolism) in Opisthocomus hoazin.
